CMP-3-deoxy-D-manno-octulosonate biosynthesis in Flavobacterium terrigena

Class: Nucleotide-sugar biosynthesis. Proteins placed by automatic annotation (unreviewed entries).

Sub-pathway: CMP-3-deoxy-D-manno-octulosonate from 3-deoxy-D-manno-octulosonate and CTP
Step 1 of 1: 3-deoxy-manno-octulosonate cytidylyltransferase (EC 2.7.7.38). Genes: kdsB (SAMN05660918_2443, A0A1H6W599)
  3-deoxy-alpha-D-manno-oct-2-ulosonate + CTP = CMP-3-deoxy-beta-D-manno-octulosonate + diphosphate [RHEA:23448]
